L-histidine biosynthesis in Gelatoporia subvermispora B

Class: Amino-acid biosynthesis. Proteins placed by automatic annotation (unreviewed entries).

Sub-pathway: L-histidine from 5-phospho-alpha-D-ribose 1-diphosphate
Step 1 of 9: ATP phosphoribosyltransferase (EC 2.4.2.17). Genes: CERSUDRAFT_111806 (M2RM05)
  1-(5-phospho-beta-D-ribosyl)-ATP + diphosphate = 5-phospho-alpha-D-ribose 1-diphosphate + ATP [RHEA:18473]
Step 3 of 9: phosphoribosyl-AMP cyclohydrolase (EC 3.5.4.19); phosphoribosyl-ATP diphosphatase (EC 3.6.1.31); histidinol dehydrogenase (EC 1.1.1.23). Genes: CERSUDRAFT_111346 (M2RPF3)
  1-(5-phospho-beta-D-ribosyl)-5'-AMP + H2O = 1-(5-phospho-beta-D-ribosyl)-5-[(5-phospho-beta-D-ribosylamino)methylideneamino]imidazole-4-carboxamide [RHEA:20049]
  1-(5-phospho-beta-D-ribosyl)-ATP + H2O = 1-(5-phospho-beta-D-ribosyl)-5'-AMP + diphosphate + H(+) [RHEA:22828]
  L-histidinol + 2 NAD(+) + H2O = L-histidine + 2 NADH + 3 H(+) [RHEA:20641]
Step 4 of 9: 1-(5-phosphoribosyl)-5-[(5-phosphoribosylamino)methylideneamino]imidazole-4-carboxamide isomerase (EC 5.3.1.16). Genes: CERSUDRAFT_43497 (M2PV67)
  1-(5-phospho-beta-D-ribosyl)-5-[(5-phospho-beta-D-ribosylamino)methylideneamino]imidazole-4-carboxamide = 5-[(5-phospho-1-deoxy-D-ribulos-1-ylimino)methylamino]-1-(5-phospho-beta-D-ribosyl)imidazole-4-carboxamide [RHEA:15469]
Step 5 of 9: imidazole glycerol-phosphate synthase (EC 4.3.2.10); glutaminase (EC 3.5.1.2). Genes: CERSUDRAFT_110673 (M2QYA8)
  5-[(5-phospho-1-deoxy-D-ribulos-1-ylimino)methylamino]-1-(5-phospho-beta-D-ribosyl)imidazole-4-carboxamide + L-glutamine = D-erythro-1-(imidazol-4-yl)glycerol 3-phosphate + 5-amino-1-(5-phospho-beta-D-ribosyl)imidazole-4-carboxamide + L-glutamate + H(+) [RHEA:24793]
  L-glutamine + H2O = L-glutamate + NH4(+) [RHEA:15889]
Step 6 of 9: imidazoleglycerol-phosphate dehydratase (EC 4.2.1.19). Genes: CERSUDRAFT_82580 (M2QMR4)
  D-erythro-1-(imidazol-4-yl)glycerol 3-phosphate = 3-(imidazol-4-yl)-2-oxopropyl phosphate + H2O [RHEA:11040]
Step 8 of 9: histidinol-phosphatase (EC 3.1.3.15). Genes: CERSUDRAFT_137663 (M2RFB7)
  L-histidinol phosphate + H2O = L-histidinol + phosphate [RHEA:14465]
